Ribosome 30S subunit in Paracidovorax avenae ATCC 19860

Genome GCF_000176855.2 (Betaproteobacteria); 21 of 21 orthologous groups present.

- RpsA, Ribosomal protein S1 (COG0539): ACAV_RS09745 (WP_013594401.1, 561 aa)
- RpsB, Ribosomal protein S2 (COG0052): ACAV_RS08700 (WP_013594197.1, 250 aa)
- RpsC, Ribosomal protein S3 (COG0092): ACAV_RS02000 (WP_013592912.1, 293 aa)
- RpsD, Ribosomal protein S4 or related protein (COG0522): ACAV_RS02895 (WP_013593079.1, 207 aa)
- RpsE, Ribosomal protein S5 (COG0098): ACAV_RS02865 (WP_013593075.1, 172 aa)
- RpsF, Ribosomal protein S6 (COG0360): ACAV_RS06085 (WP_011794371.1, 125 aa)
- RpsG, Ribosomal protein S7 (COG0049): ACAV_RS01950 (WP_011793519.1, 157 aa)
- RpsH, Ribosomal protein S8 (COG0096): ACAV_RS02850 (WP_011793790.1, 131 aa)
- RpsI, Ribosomal protein S9 (COG0103): ACAV_RS19680 (WP_013596333.1, 130 aa)
- RpsJ, Ribosomal protein S10 (COG0051): ACAV_RS01965 (WP_003059431.1, 103 aa)
- RpsK, Ribosomal protein S11 (COG0100): ACAV_RS02890 (WP_011793799.1, 134 aa)
- RpsL, Ribosomal protein S12 (COG0048): ACAV_RS01945 (WP_011793518.1, 125 aa)
- RpsM, Ribosomal protein S13 (COG0099): ACAV_RS02885 (WP_011793798.1, 121 aa)
- RpsN, Ribosomal protein S14 (COG0199): ACAV_RS02845 (WP_013593072.1, 101 aa)
- RpsO, Ribosomal protein S15P/S13E (COG0184): ACAV_RS06245 (WP_011794401.1, 88 aa)
- RpsP, Ribosomal protein S16 (COG0228): ACAV_RS16240 (WP_013595666.1, 85 aa)
- RpsQ, Ribosomal protein S17 (COG0186): ACAV_RS02015 (WP_011793531.1, 89 aa)
- RpsR, Ribosomal protein S18 (COG0238): ACAV_RS06095 (WP_011794373.1, 93 aa)
- RpsS, Ribosomal protein S19 (COG0185): ACAV_RS01990 (WP_011793526.1, 92 aa)
- RpsT, Ribosomal protein S20 (COG0268): ACAV_RS05765 (WP_011794312.1, 99 aa)
- RpsU, Ribosomal protein S21 (COG0828): ACAV_RS15190 (WP_007833691.1, 70 aa)
